Pathway: Vitamin B6 metabolism - Puribacter membranae HTMS3
KEGG pathway pmem00750
Organism: Puribacter membranae HTMS3
The steps and any description are KEGG's general ones. This genome's genes are matched to them by orthology.
Only part of this genome's gene assignments is listed here.
Class: Metabolism > Metabolism of cofactors and vitamins

[Reactions]
  O-Phospho-4-hydroxy-L-threonine => 2-Amino-3-oxo-4-phosphonooxybutyrate. O-Phospho-4-hydroxy-L-threonine + NAD+ <=> 2-Amino-3-oxo-4-phosphonooxybutyrate + NADH + H+ (R05681, EC 1.1.1.262). Catalysed by 4-hydroxythreonine-4-phosphate dehydrogenase: pdxA (HTMS3_23710).
  2-Amino-3-oxo-4-phosphonooxybutyrate => 3-Amino-2-oxopropyl phosphate. 2-Amino-3-oxo-4-phosphonooxybutyrate <=> 3-Amino-2-oxopropyl phosphate + CO2 (R07406, EC 1.1.1.262). Catalysed by 4-hydroxythreonine-4-phosphate dehydrogenase: pdxA.
